L-asparagine biosynthesis in Phocaeicola sartorii

Class: Amino-acid biosynthesis. Proteins placed by automatic annotation (unreviewed entries).

Sub-pathway: L-asparagine from L-aspartate (ammonia route)
Step 1 of 1: aspartate--ammonia ligase (EC 6.3.1.1). Genes: asnA (C802_01248, R9I968)
  L-aspartate + NH4(+) + ATP = L-asparagine + AMP + diphosphate + H(+) [RHEA:11372]
